Pathway: O-Antigen nucleotide sugar biosynthesis - Methanochimaera problematica
KEGG pathway mefw00541
Organism: Methanochimaera problematica (Prokaryotes > Archaea > Methanobacteriota > Methanochimaera)
Genes are placed on KEGG's reference pathway by orthology. The organism may not use every step.
Only part of this genome's gene assignments is listed here.
Class: Metabolism > Glycan biosynthesis and metabolism

UDP-ManNAcA biosynthesis, UDP-GlcNAc => UDP-ManNAcA (module M01014, complete in this genome):
1) UDP-N-acetyl-alpha-D-glucosamine <=> UDP-N-acetyl-D-mannosamine (R00420, EC 5.1.3.14). Catalysed by UDP-N-acetylglucosamine 2-epimerase (non-hydrolysing): F1737_01190, F1737_10790.
2) UDP-N-acetyl-D-mannosamine => UDP-N-acetyl-D-mannosaminouronate. UDP-N-acetyl-D-mannosamine + 2 NAD+ + H2O <=> UDP-N-acetyl-D-mannosaminouronate + 2 NADH + 2 H+ (R03317, EC 1.1.1.336). Catalysed by UDP-N-acetyl-D-mannosaminuronic acid dehydrogenase: F1737_01130.

dTDP-L-Rha biosynthesis, Glc-1P => dTDP-L-Rha (module M00793, partly present):
1) D-Glucose 1-phosphate => dTDP-glucose. dTTP + D-Glucose 1-phosphate <=> Diphosphate + dTDP-glucose (R02328, EC 2.7.7.24). Catalysed by glucose-1-phosphate thymidylyltransferase: rfbA (F1737_01170); UDP-N-acetylglucosamine diphosphorylase / glucose-1-phosphate thymidylyltransferase / UDP-N-acetylgalactosamine diphosphorylase / glucosamine-1-phosphate N-acetyltransferase / galactosamine-1-phosphate N-acetyltransferase: F1737_07770, F1737_07775.
2) dTDP-glucose => dTDP-4-oxo-6-deoxy-D-glucose. dTDP-glucose <=> dTDP-4-oxo-6-deoxy-D-glucose + H2O (R06513, EC 4.2.1.46). Catalysed by dTDP-glucose 4,6-dehydratase: rfbB (F1737_01175).
3) dTDP-4-oxo-6-deoxy-D-glucose => dTDP-4-dehydro-beta-L-rhamnose. Reaction R06514.
4) dTDP-4-dehydro-beta-L-rhamnose => dTDP-L-rhamnose. Reaction R02777.

Further reactions:
  UDP-glucose => UDP-glucuronate. UDP-glucose + H2O + 2 NAD+ <=> UDP-glucuronate + 2 NADH + 2 H+ (R00286, EC 1.1.1.22). Catalysed by UDPglucose 6-dehydrogenase: F1737_06470.
  D-Mannose 1-phosphate <=> GDP-mannose. GTP + D-Mannose 1-phosphate <=> Diphosphate + GDP-mannose (R00885, EC 2.7.7.13). Catalysed by mannose-1-phosphate guanylyltransferase: F1737_03260; mannose-1-phosphate guanylyltransferase / mannose-6-phosphate isomerase: F1737_06890.
  D-Glucose 1-phosphate <=> UDP-glucose. UTP + D-Glucose 1-phosphate <=> Diphosphate + UDP-glucose (R00289, EC 2.7.7.9). Catalysed by UTP--glucose-1-phosphate uridylyltransferase: galU (F1737_01005).
  N-Acetyl-alpha-D-glucosamine 1-phosphate => UDP-N-acetyl-alpha-D-glucosamine. UTP + N-Acetyl-alpha-D-glucosamine 1-phosphate <=> Diphosphate + UDP-N-acetyl-alpha-D-glucosamine (R00416, EC 2.7.7.23). Catalysed by UDP-N-acetylglucosamine diphosphorylase / glucose-1-phosphate thymidylyltransferase / UDP-N-acetylgalactosamine diphosphorylase / glucosamine-1-phosphate N-acetyltransferase / galactosamine-1-phosphate N-acetyltransferase: F1737_07770, F1737_07775.

Modules complete in this genome:
  UDP-ManNAcA biosynthesis, UDP-GlcNAc => UDP-ManNAcA (M01014)
